Sulfur relay system - Proteiniclasticum sp. QWL-01
KEGG pathway proq04122
Organism: Proteiniclasticum sp. QWL-01 (Prokaryotes > Bacteria > Clostridia > Proteiniclasticum)
Projected from a reference pathway through KEGG orthologs, so not all of it need apply to this organism.
Only part of this genome's gene assignments is listed here.
Class: Genetic Information Processing > Folding, sorting and degradation

Interactions and regulation (reference wiring, genes placed by orthology):
* thiI binds thiF.
* thiS activates thiF.

Genes:
* mnmA (P6M73_08535): tRNA-uridine 2-sulfurtransferase [K00566; EC 2.8.1.13]
* P6M73_09820: sulfurtransferase [K01011; EC 2.8.1.1, 2.8.1.2]
* thiF (P6M73_04765): sulfur carrier protein ThiS adenylyltransferase [K03148; EC 2.7.7.73]
* thiI (P6M73_12180): tRNA uracil 4-sulfurtransferase [K03151; EC 2.8.1.4]
* thiS (P6M73_04760): sulfur carrier protein [K03154]
* moaC (P6M73_09230): cyclic pyranopterin monophosphate synthase [K03637; EC 4.6.1.17]
* moaA (P6M73_09235): GTP 3',8-cyclase [K03639; EC 4.1.99.22]
